Organism: Sphaerotilus hippei. Proteins placed by automatic annotation (unreviewed entries).

Sub-pathway: (S)-malate from isocitrate
Step 2 of 2: malate synthase (EC 2.3.3.9). Genes: glcB (C7444_108176, A0A318H2Y7)
  glyoxylate + acetyl-CoA + H2O = (S)-malate + CoA + H(+) [RHEA:18181]

Pathway: glyoxylate cycle (carbohydrate metabolism) in Sphaerotilus hippei.
